Coenzyme metabolism > prenylquinone biosynthesis > ubiquinone biosynthesis > 4-hydroxybenzoate:polyprenyl diphosphate transferase (COQ2)
Tarenaya hassleriana, MapMan bin assignment (PLAZA 5.0)

Identifier: 7.8.3.1
Parent bin: Coenzyme metabolism > prenylquinone biosynthesis > ubiquinone biosynthesis

Genes assigned to this bin (1):
- THA.LOC104814817
